Organism: Massilia horti. Proteins placed by automatic annotation (unreviewed entries).

Sub-pathway: glycine from L-serine
Step 1 of 1: glycine hydroxymethyltransferase (EC 2.1.2.1). Genes: glyA (E4O92_14280, A0A4Y9T0A8)
  (6R)-5,10-methylene-5,6,7,8-tetrahydrofolate + glycine + H2O = (6S)-5,6,7,8-tetrahydrofolate + L-serine [RHEA:15481]

Pathway: glycine biosynthesis (amino-acid biosynthesis) in Massilia horti.
